Peroxisome - Granulicella mallensis
KEGG pathway gma04146
Organism: Granulicella mallensis (Prokaryotes > Bacteria > Acidobacteriota > Granulicella)
The steps and any description are KEGG's general ones. This genome's genes are matched to them by orthology.
Class: Cellular Processes > Transport and catabolism

Peroxisomes are essential organelles that play a key role in redox signalling and lipid homeostasis. They contribute to many crucial metabolic processes such as fatty acid oxidation, biosynthesis of ether lipids and free radical detoxification. The biogenesis of peroxisomes starts with the early peroxins PEX3, PEX16 and PEX19 and proceeds via several steps. The import of membrane proteins into peroxisomes needs PEX19 for recognition, targeting and insertion via docking at PEX3. Matrix proteins in the cytosol are recognized by peroxisomal targeting signals (PTS) and transported to the docking complex at the peroxisomal membrane. Peroxisomes' deficiencies lead to severe and often fatal inherited peroxisomal disorders (PD). PDs are usually classified in two groups. The first group is disorders of peroxisome biogenesis which include Zellweger syndrome, and the second group is single peroxisomal enzyme deficiencies.

Genes:
- AciX8_1408: Long-chain-fatty-acid--CoA ligase [K01897; EC 6.2.1.3]
- AciX8_4120: o-succinylbenzoate--CoA ligase [K01897; EC 6.2.1.3]
- AciX8_1286: isocitrate dehydrogenase, NADP-dependent [K00031; EC 1.1.1.42]
- AciX8_3840: Hydroxymethylglutaryl-CoA lyase [K01640; EC 4.1.3.4]
- AciX8_1603: Catalase [K03781; EC 1.11.1.6]
- AciX8_1901: Catalase related subgroup domain-containing protein [K03781; EC 1.11.1.6]
- AciX8_3413: Catalase [K03781; EC 1.11.1.6]
- AciX8_0614: superoxide dismutase copper/zinc binding protein [K04565; EC 1.15.1.1]
- AciX8_2342: superoxide dismutase copper/zinc binding protein [K04565; EC 1.15.1.1]
- AciX8_4669: Superoxide dismutase [K04564; EC 1.15.1.1]
